MapMan bin: Photosynthesis > photophosphorylation > photosystem II > assembly > assembly factor (HCF243)
Species: Oryza sativa ssp. indica
Database: MapMan bin assignment (PLAZA 5.0)
Identifier: 1.1.1.3.6
Parent bin: Photosynthesis > photophosphorylation > photosystem II > assembly

Genes assigned to this bin (1):
- OsR498G0612492500.01
